Organism: Helianthus annuus
Source: MapMan bin assignment (PLAZA 5.0)

Genes assigned to this bin (1):
- HanXRQChr09g0247281

MapMan bin: Protein homeostasis > ubiquitin-proteasome system > ubiquitin-fold protein conjugation > Cullin-based ubiquitylation complexes > CUL3-BTB E3 ubiquitin ligase complexes > BTB/POZ substrate adaptor activities > substate adaptor (FBL)
Identifier: 19.2.2.8.2.2.3
Parent bin: Protein homeostasis > ubiquitin-proteasome system > ubiquitin-fold protein conjugation > Cullin-based ubiquitylation complexes > CUL3-BTB E3 ubiquitin ligase complexes > BTB/POZ substrate adaptor activities
